Organism: Triticum turgidum
Source: MapMan bin assignment (PLAZA 5.0)

Global genome (11):
TRITD1Bv1G225940, TRITD2Av1G052890, TRITD2Bv1G064550, TRITD3Av1G014590, TRITD3Av1G134310, TRITD3Bv1G017800, TRITD3Bv1G122930, TRITD7Av1G075200, TRITD7Av1G262500, TRITD7Bv1G050850, TRITD7Bv1G212610

Transcription-coupled (15):
TRITD2Av1G131720, TRITD2Bv1G118340, TRITD3Av1G023460, TRITD3Av1G196060, TRITD3Av1G221020, TRITD3Av1G259830, TRITD3Bv1G027490, TRITD3Bv1G182790, TRITD3Bv1G208890, TRITD3Bv1G253790, TRITD3Bv1G254880, TRITD4Av1G114820, TRITD4Bv1G097210, TRITD5Av1G064860, TRITD5Bv1G058440

Multi-functional TFIIh complex (22):
TRITD1Av1G005370, TRITD1Av1G033870, TRITD1Av1G157740, TRITD1Bv1G006070, TRITD1Bv1G008800, TRITD1Bv1G042710, TRITD1Bv1G144070, TRITD2Av1G218440, TRITD2Av1G288550, TRITD2Bv1G181700, TRITD2Bv1G257370, TRITD3Av1G174220, TRITD3Av1G239090, TRITD3Bv1G154870, TRITD3Bv1G231970, TRITD4Av1G182910, TRITD4Bv1G022740, TRITD6Av1G021400, TRITD6Bv1G033150, TRITD7Av1G155750, TRITD7Bv1G012790, TRITD7Bv1G115110

XPF-ERCC1 endonuclease complex (2):
TRITD1Bv1G117680, TRITD5Av1G254340

Endonuclease (2):
TRITD4Av1G017380, TRITD4Bv1G153210

MapMan bin: DNA damage response > nucleotide excision repair (NER)
Identifier: 14.6
Parent bin: DNA damage response
Child terms with annotated genes: DNA damage response > nucleotide excision repair (NER) > global genome nucleotide excision repair (GG-NER) (11); DNA damage response > nucleotide excision repair (NER) > transcription-coupled nucleotide excision repair (TC-NER) (15); DNA damage response > nucleotide excision repair (NER) > multi-functional TFIIh complex (22); DNA damage response > nucleotide excision repair (NER) > XPF-ERCC1 DNA repair endonuclease complex (2); DNA damage response > nucleotide excision repair (NER) > DNA repair endonuclease (XPG) (2)
